EMBL GEMs Streptomyces varsoviensis NRRL ISP 5346: genome-scale metabolic model of Streptomyces varsoviensis NRRL ISP 5346
Built automatically with CarveMe from the RefSeq genome (Machado et al. 2018, PMID 30192979).

The model has 1820 reactions, 1280 metabolites and 1102 genes. Metabolites by compartment: cytosol 868, periplasm 209, extracellular space 203.
The model file names no subsystems; reactions are grouped by the subsystem or pathway that their identifiers have in BiGG, VMH, KEGG or MetaCyc, so a group may be only a fragment of its pathway.

Subsystems (reactions, genes):
- Exchange and demand reactions: 205, 0
- Transport, Inner Membrane: 146, 72
- Cofactor and Prosthetic Group Biosynthesis: 132, 126
- Cell Envelope Biosynthesis: 127, 63
- Alternate Carbon Metabolism: 108, 132
- Nucleotide Salvage Pathway: 93, 69
- Transport, Outer Membrane Porin: 90, 3
- Glycerophospholipid metabolism: 86, 24
- Transport: 83, 81
- Membrane Lipid Metabolism: 51, 34
- Arginine and proline metabolism: 37, 43
- Transport, extracellular: 35, 31
- Inorganic Ion Transport and Metabolism: 33, 20
- Reactions with no subsystem: 27, 19
- Transport, Outer Membrane: 23, 2
- Valine, leucine, and isoleucine metabolism: 21, 24
- Murein Recycling: 20, 21
- Purine and Pyrimidine Biosynthesis: 20, 29
- Glycolysis / Gluconeogenesis: 20, 35
- Tyrosine, Tryptophan, and Phenylalanine Metabolism: 19, 30
- Histidine metabolism: 17, 20
- Methionine Metabolism: 16, 17
- Oxidative Phosphorylation: 16, 28
- Pyruvate metabolism: 14, 18
- Carbohydrates and related molecules: 13, 10
- Membrane Metabolism: 13, 5
- Threonine and Lysine Metabolism: 13, 25
- Folate Metabolism: 12, 12
- Murein Biosynthesis: 11, 6
- Citric Acid Cycle: 11, 24
- Vitamins and Cofactor Biosynthesis: 11, 9
- Fatty Acid Metabolism: 11, 8
- Cysteine Metabolism: 10, 16
- Nitrogen metabolism: 10, 9
- Glycine and Serine Metabolism: 10, 16
- Pentose phosphate pathway: 10, 16
- Amino acids and related molecules: 9, 7
- Aromatic Compound degradation: 7, 5
- Alanine and Aspartate Metabolism: 7, 14
- Sulfur metabolism: 7, 4
- Phosphate and sulfur: 7, 1
- Central Metabolism: 7, 11
- Tyrosine metabolism: 6, 6
- Aromatic Compounds Degradation, B Ketoadipate pathway: 6, 7
- 4 hydroxyphenylacetate catabolism: 6, 6
- Lysine metabolism: 6, 6
- Fatty acid activation: 6, 7
- Anaplerotic Reactions: 6, 7
- Aromatic Compounds Degradation, Toluene Pathway: 5, 4
- Lipids: 5, 5
- Glutamate metabolism: 5, 11
- TCA cycle: 4, 3
- Redox Metabolism: 4, 6
- Methylglyoxal Metabolism: 4, 8
- Other Amino Acid Metabolism: 4, 7
- Starch and sucrose metabolism: 4, 4
- Putative Transporters: 4, 3
- Polyprenyl Metabolism: 4, 1
- Valine, leucine and isoleucine degradation: 4, 4
- Galactose metabolism: 4, 3
- Glycolysis: 3, 2
- Aromatic Acid Breakdown: 3, 4
- Butanoate metabolism: 3, 4
- Fatty Acid Degradation: 3, 8
- Propanoate metabolism: 3, 9
- Nucleotide Metabolism: 3, 3
- Amino Acid Metabolism: 3, 6
- Glycerolipid metabolism: 3, 5
- Membrane bioenergetics: 3, 4
- Fructose and mannose metabolism: 3, 9
- Energy Metabolism: 3, 2
- Glyoxylate and dicarboxylate metabolism: 3, 6
- Glycine, serine, alanine, and threonine metabolism: 3, 4
- Phenylalanine metabolism: 3, 7
- Nucleotides: 2, 3
- Purine synthesis: 2, 1
- Coenzymes and prosthetic groups: 2, 2
- Purine metabolism: 2, 1
- Glycine, serine and threonine metabolism: 2, 2
- Pyrimidine metabolism: 2, 2
- Secondary transporters: 2, 0
- Folate biosynthesis: 2, 2
- Riboflavin metabolism: 2, 2
- Glucan Metabolism: 2, 1
- Glyoxylate Metabolism: 2, 1
- Sugar Metabolism: 2, 2
- NAD Metabolism: 2, 1
- Biomass and maintenance functions: 2, 4
- Gluconeogenesis: 2, 3
- Pentose and glucuronate interconversions: 2, 2
- Xylan Metabolism: 2, 1
- Benzoate degradation: 1, 2
- Urea cycle and metabolism of amino groups: 1, 1
- Aminosugars metabolism: 1, 1
- Carbohydrate Metabolism: 1, 0
- Pyruvate Met: 1, 1
- Transport of unknown mechanism: 1, 0
- Thiamine metabolism: 1, 1
- IMP Biosynthesis: 1, 3
- Ubiquinone Biosynthesis: 1, 1
- UTP/CTP de novo Synthesis: 1, 1
- Phenylacetyl-CoA pathway: 1, 3
- Methane metabolism: 1, 3
- Respiratory chain: 1, 2
- One carbon pool by folate: 1, 2
- Calvin cycle/Pentose phosphate pathway: 1, 1
- Terpenoid backbone biosynthesis: 1, 1
- Channel-type facilitator: 1, 3
- Laminarine Metabolism: 1, 1
- Photosynthesis: 1, 1
- Inositol phosphate metabolism: 1, 1
- Inositol Metabolism: 1, 1
- Nicotinate and nicotinamide metabolism: 1, 1
- Other: 1, 0
- Nitrite metabolism: 1, 1
- Glutathione metabolism: 1, 1
- Photorespiration/Glyoxylate Degredation: 1, 1
- Respiration: 1, 1
- CoA Biosynthesis: 1, 1
- Vitamin B6 metabolism: 1, 1
- Pyridoxine Metabolism: 1, 1
- ATP-driven transport: 1, 3
- Alternate Carbon source: 1, 0
- Cofactor Metabolism: 1, 1
- Alanine, aspartate and glutamate metabolism: 1, 1
- Oxidoreduction of electron transfer metabolites: 1, 1
- Cofactor and Prosthetic Group Metabolism: 1, 4
- Tryptophan metabolism: 1, 4
- Aminosugar metabolism: 1, 2
- UREA CYCLE: 1, 3

Biomass reaction Biomass reaction: 0.000215957 10-Formyltetrahydrofolate + 0.497466 L-Alanine + 0.000215957 S-Adenosyl-L-methionine + 0.286451 L-Arginine + 0.233442 L-Asparagine + 0.233442 L-Aspartate + 52.4155 ATP + 0.00504062 Calcium + 0.00504062 Chloride + 0.000557809 Coenzyme A + 9.68419e-05 Co2+ + 0.129292 CTP + 0.000686609 Cu2+ + 0.0886878 L-Cysteine + 0.0253397 DATP + 0.0261638 DCTP + 0.0261638 DGTP + 0.0253397 DTTP + 0.000215957 Flavin adenine dinucleotide oxidized + 0.00650293 Fe2+ + 0.00756142 Fe3+ + 0.254849 L-Glutamine + 0.254849 L-Glutamate + 0.59329 Glycine + 0.208303 GTP + 47.0666 H2O + 0.0917461 L-Histidine + 0.281354 L-Isoleucine + 0.189029 Potassium + 0.436303 L-Leucine + 0.332324 L-Lysine + 0.148832 L-Methionine + 0.00840103 Magnesium + 0.000215957 5,10-Methylenetetrahydrofolate + 0.000669178 Mn2+ + 9.68419e-05 Menaquinol 8 + 0.00177318 Nicotinamide adenine dinucleotide + 0.000432883 Nicotinamide adenine dinucleotide phosphate + 0.179414 L-Phenylalanine + 0.214074 L-Proline + 0.000215957 Pyridoxal 5'-phosphate + 0.000215957 Riboflavin + 0.208977 L-Serine + 0.004201 Sulfate + 0.000215957 5,6,7,8-Tetrahydrofolate + 0.000215957 Thiamine diphosphate + 0.245675 L-Threonine + 0.0550478 L-Tryptophan + 0.133541 L-Tyrosine + 0.0968419 Undecaprenyl-diphospho-N-acetylmuramoyl-(N-acetylglucosamine)-L-ala-D-glu-meso-2,6-diaminopimeloyl-D-ala-D-ala + 0.139553 UTP + 0.409798 L-Valine + 0.000330231 Zinc => 52.2462 ADP + 52.2462 H+ + 52.242 Phosphate + 0.749462 Diphosphate